Biotin biosynthesis in Corynebacterium deserti GIMN1.010

Class: Cofactor biosynthesis. Proteins placed by automatic annotation (unreviewed entries).

Sub-pathway: biotin from 7,8-diaminononanoate
Step 2 of 2: biotin synthase (EC 2.8.1.6). Genes: bioB (CDES_00355, A0A0M4CVB2)
  (4R,5S)-dethiobiotin + (sulfur carrier)-SH + 2 reduced [2Fe-2S]-[ferredoxin] + 2 S-adenosyl-L-methionine = (sulfur carrier)-H + biotin + 2 5'-deoxyadenosine + 2 L-methionine + 2 oxidized [2Fe-2S]-[ferredoxin] [RHEA:22060]
